Fatty acid beta-oxidation in Mesorhizobium metallidurans STM 2683

Class: Lipid metabolism. Proteins placed by automatic annotation (unreviewed entries).

Member: 3-hydroxyacyl-CoA dehydrogenase (EC 1.1.1.35). Genes: MESS2_1030029 (M5EFM8), ehhadh (MESS2_1300049, M5EIN1)
  a (3S)-3-hydroxyacyl-CoA + NAD(+) = a 3-oxoacyl-CoA + NADH + H(+) [RHEA:22432]
